Coenzyme metabolism > coenzyme A biosynthesis > pantothenate biosynthesis > ketopantoate hydroxymethyltransferase
Prasinoderma coloniale, MapMan bin assignment (PLAZA 5.0)

Identifier: 7.4.1.1
Parent bin: Coenzyme metabolism > coenzyme A biosynthesis > pantothenate biosynthesis

Genes assigned to this bin (1):
- PRCOL_00005166
